Organism: Sulfuracidifex metallicus DSM 6482 = JCM 9184. Proteins placed by automatic annotation (unreviewed entries).

Member: pyridoxal 5'-phosphate synthase (glutamine hydrolyzing) (EC 4.3.3.6). Genes: pdxS (GC250_01250, A0A6A9QJ04)
  aldehydo-D-ribose 5-phosphate + D-glyceraldehyde 3-phosphate + L-glutamine = pyridoxal 5'-phosphate + L-glutamate + phosphate + 3 H2O + H(+) [RHEA:31507]
Member: pyridoxal 5'-phosphate synthase (glutamine hydrolyzing) (EC 4.3.3.6); glutaminase (EC 3.5.1.2). Genes: pdxT (GC250_01255, A0A6A9QIS3)
  aldehydo-D-ribose 5-phosphate + D-glyceraldehyde 3-phosphate + L-glutamine = pyridoxal 5'-phosphate + L-glutamate + phosphate + 3 H2O + H(+) [RHEA:31507]
  L-glutamine + H2O = L-glutamate + NH4(+) [RHEA:15889]

Pathway: pyridoxal 5'-phosphate biosynthesis (cofactor biosynthesis) in Sulfuracidifex metallicus DSM 6482 = JCM 9184.
